Alanine, aspartate and glutamate metabolism - Pistacia vera (pistachio)
KEGG pathway pvy00250
Organism: Pistacia vera (pistachio) (Eukaryotes > Plants > Eudicots > Sumac family)
Genes are placed on KEGG's reference pathway by orthology. The organism may not use every step.
Class: Metabolism > Amino acid metabolism

GABA (gamma-Aminobutyrate) shunt (module M00027, complete in this genome):
Step 1: L-Glutamate => 4-Aminobutanoate. L-Glutamate <=> 4-Aminobutanoate + CO2 (R00261, EC 4.1.1.15). Catalysed by glutamate decarboxylase: 116113526, 116122154, 116131519, 116142191.
Step 2: 4-Aminobutanoate <=> Succinate semialdehyde. 4-Aminobutanoate + Pyruvate <=> Succinate semialdehyde + L-Alanine (R10178, EC 2.6.1.96). Catalysed by 4-aminobutyrate---pyruvate transaminase: 116112175.
Step 3: Succinate semialdehyde => Succinate. Succinate semialdehyde + NAD+ + H2O <=> Succinate + NADH + H+ (R00713, EC 1.2.1.24). Catalysed by succinate-semialdehyde dehydrogenase, mitochondrial: 116133632.

Further reactions:
  L-Glutamate <=> Ammonia + 2-Oxoglutarate. L-Glutamate + NAD+ + H2O <=> 2-Oxoglutarate + Ammonia + NADH + H+ (R00243, EC 1.4.1.3). Catalysed by glutamate dehydrogenase (NAD(P)+): 116117577, 116123088, 116128398, 116133122.
  L-Glutamine + 2-Oxoglutarate => L-Glutamate. 2 L-Glutamate + NAD+ <=> L-Glutamine + 2-Oxoglutarate + NADH + H+ (R00093, EC 1.4.1.14). Catalysed by glutamate synthase (NADH): 116133280.
  L-Glutamate <=> Ammonia + 2-Oxoglutarate. L-Glutamate + NADP+ + H2O <=> 2-Oxoglutarate + Ammonia + NADPH + H+ (R00248, EC 1.4.1.3, 1.4.1.4). Catalysed by glutamate dehydrogenase (NAD(P)+): 116117577, 116123088, 116128398, 116133122; glutamate dehydrogenase (NADP+): 116115792.
  L-Glutamate => L-Glutamine. ATP + L-Glutamate + Ammonia <=> ADP + Orthophosphate + L-Glutamine (R00253, EC 6.3.1.2). Catalysed by glutamine synthetase: 116106872, 116113700, 116120074, 116124802, 116130797.
  L-Glutamine => Ammonia + L-Glutamate. L-Glutamine + H2O <=> L-Glutamate + Ammonia (R00256, EC 6.3.5.5). Catalysed by carbamoyl-phosphate synthase large subunit: 116139188, 116139189.
  L-Glutamine => Carbamoyl phosphate. 2 ATP + L-Glutamine + HCO3- + H2O <=> 2 ADP + Orthophosphate + L-Glutamate + Carbamoyl phosphate (R00575, EC 6.3.5.5). Catalysed by carbamoyl-phosphate synthase large subunit: 116139188, 116139189.
  2-Oxoglutaramate => 2-Oxoglutarate. 2-Oxoglutaramate + H2O <=> 2-Oxoglutarate + Ammonia (R00269, EC 3.5.1.3). Catalysed by omega-amidase: 116120006, 116120029, 116124697, 116141733.
  L-Glutamine => D-Glucosamine 6-phosphate. L-Glutamine + D-Fructose 6-phosphate <=> L-Glutamate + D-Glucosamine 6-phosphate (R00768, EC 2.6.1.16). Catalysed by glutamine---fructose-6-phosphate transaminase (isomerizing): 116107207.
  L-Glutamine => 5-Phosphoribosylamine. 5-Phosphoribosylamine + Diphosphate + L-Glutamate <=> L-Glutamine + 5-Phospho-alpha-D-ribose 1-diphosphate + H2O (R01072, EC 2.4.2.14). Catalysed by amidophosphoribosyltransferase: 116143764.
  (S)-1-Pyrroline-5-carboxylate <=> L-Glutamate. (S)-1-Pyrroline-5-carboxylate + NAD+ + 2 H2O <=> L-Glutamate + NADH + H+ (R00707, EC 1.2.1.88). Catalysed by 1-pyrroline-5-carboxylate dehydrogenase: 116110255.
  (S)-1-Pyrroline-5-carboxylate <=> L-Glutamate. (S)-1-Pyrroline-5-carboxylate + NADP+ + 2 H2O <=> L-Glutamate + NADPH + H+ (R00708, EC 1.2.1.88). Catalysed by 1-pyrroline-5-carboxylate dehydrogenase: 116110255.
  L-Alanine <=> Pyruvate. L-Alanine + 2-Oxoglutarate <=> Pyruvate + L-Glutamate (R00258, EC 2.6.1.2). Catalysed by alanine transaminase: 116132665, 116132711; glutamate--glyoxylate aminotransferase: 116118556.
  L-Alanine => Pyruvate. L-Alanine + Glyoxylate <=> Pyruvate + Glycine (R00369, EC 2.6.1.44). Catalysed by alanine-glyoxylate transaminase / (R)-3-amino-2-methylpropionate-pyruvate transaminase: 116108981, 116125964, 116126036, 116131790, 116139126; alanine-glyoxylate transaminase / serine-glyoxylate transaminase / serine-pyruvate transaminase: 116135581; glutamate--glyoxylate aminotransferase: 116118556.
  2-Oxosuccinamate => Oxaloacetate. 2-Oxosuccinamate + H2O <=> Oxaloacetate + Ammonia (R00348, EC 3.5.1.3). Catalysed by omega-amidase: 116120006, 116120029, 116124697, 116141733.
  L-Aspartate <=> Oxaloacetate. L-Aspartate + 2-Oxoglutarate <=> Oxaloacetate + L-Glutamate (R00355, EC 2.6.1.1). Catalysed by aspartate aminotransferase, chloroplastic: 116138028; aspartate aminotransferase, cytoplasmic: 116116785, 116141103, 116141118; aspartate aminotransferase, mitochondrial: 116122924, 116132266.
  L-Aspartate => Oxaloacetate. L-Aspartate + H2O + Oxygen <=> Oxaloacetate + Ammonia + Hydrogen peroxide (R00357, EC 1.4.3.16). Catalysed by L-aspartate oxidase: 116123653.
  L-Asparagine => L-Aspartate. L-Asparagine + H2O <=> L-Aspartate + Ammonia (R00485, EC 3.5.1.1). Catalysed by L-asparaginase / beta-aspartyl-peptidase: 116125387, 116125627, 116146298, 116146345.
  L-Aspartate <=> L-Asparagine. ATP + L-Aspartate + L-Glutamine + H2O <=> AMP + Diphosphate + L-Asparagine + L-Glutamate (R00578, EC 6.3.5.4). Catalysed by asparagine synthase (glutamine-hydrolysing): 116129465, 116130152, 116144214.
  L-Aspartate => N6-(1,2-Dicarboxyethyl)-AMP. GTP + IMP + L-Aspartate <=> GDP + Orthophosphate + N6-(1,2-Dicarboxyethyl)-AMP (R01135, EC 6.3.4.4). Catalysed by adenylosuccinate synthase: 116109639.
  N6-(1,2-Dicarboxyethyl)-AMP => Fumarate. N6-(1,2-Dicarboxyethyl)-AMP <=> Fumarate + AMP (R01083, EC 4.3.2.2). Catalysed by adenylosuccinate lyase: 116117151.
  L-Aspartate => N-Carbamoyl-L-aspartate. Carbamoyl phosphate + L-Aspartate <=> Orthophosphate + N-Carbamoyl-L-aspartate (R01397, EC 2.1.3.2). Catalysed by aspartate carbamoyltransferase catalytic subunit: 116105434, 116123899.
  L-Aspartate => N-(L-Arginino)succinate. ATP + L-Citrulline + L-Aspartate <=> AMP + Diphosphate + N-(L-Arginino)succinate (R01954, EC 6.3.4.5). Catalysed by argininosuccinate synthase: 116111488, 116120800.
  N-(L-Arginino)succinate => Fumarate. N-(L-Arginino)succinate <=> Fumarate + L-Arginine (R01086, EC 4.3.2.1). Catalysed by argininosuccinate lyase: 116106367.

Compounds on the reference map, across all species:
Ammonia; Pyruvate; L-Glutamate; 2-Oxoglutarate; Oxaloacetate; L-Alanine; Succinate; L-Aspartate; L-Glutamine; Fumarate; L-Asparagine; Citrate; Carbamoyl phosphate; Succinate semialdehyde; 4-Aminobutanoate; D-Glucosamine 6-phosphate; D-Aspartate; N-Carbamoyl-L-aspartate; 2-Oxoglutaramate; N-Acetyl-L-aspartate; 2-Oxosuccinamate; 5-Phosphoribosylamine; N-(L-Arginino)succinate; N6-(1,2-Dicarboxyethyl)-AMP; (S)-1-Pyrroline-5-carboxylate; N-Acetylaspartylglutamate; beta-Citryl-L-glutamate; N-Acetylaspartylglutamylglutamate

Modules complete in this genome:
  GABA (gamma-Aminobutyrate) shunt (M00027)

Related pathways:
  Glycolysis / Gluconeogenesis; Citrate cycle (TCA cycle); Arginine biosynthesis; Purine metabolism; Pyrimidine metabolism; Glycine, serine and threonine metabolism; Monobactam biosynthesis; Lysine biosynthesis; Arginine and proline metabolism; Histidine metabolism; beta-Alanine metabolism; Cyanoamino acid metabolism; D-Amino acid metabolism; Glutathione metabolism; Amino sugar and nucleotide sugar metabolism; Pyruvate metabolism; Glyoxylate and dicarboxylate metabolism; Butanoate metabolism; C5-Branched dibasic acid metabolism; Nicotinate and nicotinamide metabolism; Pantothenate and CoA biosynthesis; Porphyrin metabolism; Nitrogen metabolism
